EMBL GEMs Nitrospina gracilis 3 211: Exchange and demand reactions
Organism: Nitrospina gracilis 3 211
112 reactions.

Boundary reactions, extracellular space, both ways: (S)-Propane-1,2-diol; D-Glucose; H2O; Meso-2,6-Diaminoheptanedioate; H+; Bicarbonate; 2-Phosphoglycolate; L-Leucine; 3-Oxoadipate; 4-Hydroxybenzaldehyde; 4-Hydroxybenzoate; L-Alanine; Chloride; L-alanine-D-glutamate-meso-2,6-diaminoheptanedioate-D-alanine; 5-Methylthio-D-ribose; 4-Aminobutanoate; Acetaldehyde; Acetate; Phosphate; Adenosine; Ammonium; Adenine; 2-Oxoglutarate; L-Malate; L-Cysteine; D-Alanine; L-Glutamine; Glycine; L-Arginine; Cys-Gly; Fe3+; L-Lysine; L-Aspartate; Potassium; L-Proline; Methanol; Butyrate (n-C4:0); Benzaldehyde; Benzoate; Calcium; Catechol; Cellulose (n=4 repeating units); Citrate; Magnesium; Mn2+; Co2+; Zinc; Succinate; Formate; CO2; Cu2+; Cyanate; O2; Cytidine; Deoxyadenosine; D-Serine; DTMP; Deoxyuridine; Celluose (n=500 repeating units, beta-1,4 glc); Ethanol; H2; Fe2+; D-Fructose; Fumarate; Sn-Glycero-3-phosphoethanolamine; D-Galactarate; Reduced glutathione; D-Gluconate; D-Glucuronate; Beta-1,3/1,4-glucan (Barley, n=1500, Glc beta1->3,4 Glc); Beta-1,3/1,4-glucan (Barley, n=6, Glc beta1->3,4 Glc); Beta-1,3/1,4-glucan (Barley, n=4, Glc beta1->3,4 Glc); Glycerol 3-phosphate; Glycine betaine; Glycerol; 4-Amino-4-deoxy-L-arabinose modified core oligosaccharide lipid A (G. metallireducens, variant 1); 4-Amino-4-deoxy-L-arabinose modified core oligosaccharide lipid A (G. metallireducens, variant 2); Guanine; Hydrogen sulfide; Protoheme; L-Histidine; 4-Hydroxyphenylacetate; Hypoxanthine; Isobutyrate; L-Isoleucine; KDO(2)-lipid IV(A); KDO(2)-lipid (A); Maltoheptaose; S-Methyl-L-methionine; Molybdate; Nicotinate; Nitrite; Nitrate; Uridine; Undecaprenyl diphosphate galactose-rhamnose-mannose-abequose-acetyl; Phthiocerol dimycocerosate A (Mtb); (R)-Pantothenate; Propionate (n-C3:0); Pyruvate; Sulfate; L-Valine; Spermidine; Sulfur; Thymidine; Toluene; Trehalose.

Boundary reactions, cytosol, leaves the system: P-Cresol; 4-Hydroxy-benzyl alcohol; 5'-deoxyribose; Bis-molybdopterin guanine dinucleotide; Lipoate (protein bound); Siroheme.